One subsystem of AGORA2 Escherichia coli ERR2221318, a genome-scale metabolic model of Escherichia coli ERR2221318, version 2.01: 3 reactions and 6 genes.

1. Superoxide Dismutase, EC 1.15.1.1
   2 proton + 2 superoxide → Hydrogen peroxide + O2  (cytosol)
   Genes: ERR2221318.contigs.RAST.CDS.1472 or ERR2221318.contigs.RAST.CDS.4472 or ERR2221318.contigs.RAST.CDS.4463

2. hydrogen peroxide reductase (thioredoxin), EC 1.11.1.7
   Hydrogen peroxide + Reduced thioredoxin → 2 Water + Oxidized thioredoxin  (cytosol)
   Genes: ERR2221318.contigs.RAST.CDS.1344

3. Hydrogen-Peroxide:Hydrogen-Peroxide Oxidoreductase Ec:1.11.1.6
   2 Hydrogen peroxide → 2 Water + O2  (cytosol)
   Genes: ERR2221318.contigs.RAST.CDS.4548 or ERR2221318.contigs.RAST.CDS.1387

Subsystem: ROS detoxification